Anaplerotic Reactions in Leptospira borgpetersenii serovar Hardjo bovis str L550
Subsystem of EMBL GEMs Leptospira borgpetersenii serovar Hardjo bovis str L550, a genome-scale metabolic model of Leptospira borgpetersenii serovar Hardjo bovis str L550. It holds 3 reactions and 3 genes.
The model file names no subsystems; reactions are grouped by the subsystem or pathway that their identifiers have in BiGG, VMH, KEGG or MetaCyc, so a group may be only a fragment of its pathway.

1. Inorganic diphosphatase (PPA), EC 3.6.1.1
   H2O + Diphosphate → H+ + 2 Phosphate  (cytosol)
   Genes: WP_011669537.1 or WP_011670474.1

2. Inorganic triphosphatase (PPA2), EC 3.6.1.25
   H2O + Inorganic triphosphate → H+ + Phosphate + Diphosphate  (cytosol)
   Genes: WP_011669537.1 or WP_011670474.1

3. Phosphoenolpyruvate carboxykinase (PPCK), EC 4.1.1.49
   ATP + Oxaloacetate → ADP + CO2 + Phosphoenolpyruvate  (cytosol)
   Genes: WP_002723362.1

Genes: WP_011669537.1, WP_011670474.1, WP_002723362.1